Pyrimidine metabolism in Tepidibacter formicigenes DSM 15518
Subsystem of EMBL GEMs Tepidibacter formicigenes DSM 15518, a genome-scale metabolic model of Tepidibacter formicigenes DSM 15518. It holds 4 reactions and 4 genes.
The model file names no subsystems; reactions are grouped by the subsystem or pathway that their identifiers have in BiGG, VMH, KEGG or MetaCyc, so a group may be only a fragment of its pathway.

- DCMP + H+ + H2O <-> DUMP + Ammonium in the cytosol. DCMP deaminase (EC 3.5.4.12), encoded by WP_072887907.1.
- Cytosine + Alpha-D-Ribose 1-phosphate -> Cytidine + Phosphate in the cytosol. Pyrimidine-nucleoside phosphorylase (cytosine) (EC 2.4.2.2), encoded by WP_072886997.1.
- Cytidine + ITP -> CMP + H+ + IDP in the cytosol. ITP:cytidine 5'-phosphotransferase (EC 2.7.1.48), encoded by WP_072886983.1.
- ITP + Uridine -> H+ + IDP + UMP in the cytosol. Uridine kinase (ITP:Uridine) (EC 2.7.1.48), encoded by WP_072886983.1 or WP_072888182.1.

Genes: WP_072887907.1, WP_072886983.1, WP_072886997.1, WP_072888182.1